Organism: Gordonia neofelifaecis NRRL B-59395. Proteins placed by automatic annotation (unreviewed entries).

Sub-pathway: (S)-malate from isocitrate
Step 2 of 2: malate synthase (EC 2.3.3.9). Genes: glcB (SCNU_18527, F1YP43)
  glyoxylate + acetyl-CoA + H2O = (S)-malate + CoA + H(+) [RHEA:18181]

Pathway: glyoxylate cycle (carbohydrate metabolism) in Gordonia neofelifaecis NRRL B-59395.
